L-serine biosynthesis in Cryptosporangium aurantiacum

Class: Amino-acid biosynthesis. Proteins placed by automatic annotation (unreviewed entries).

Sub-pathway: L-serine from 3-phospho-D-glycerate
Step 1 of 3: phosphoglycerate dehydrogenase (EC 1.1.1.95); 2-oxoglutarate reductase (EC 1.1.1.399). Genes: SAMN05443668_101226 (A0A1M7HLV0), SAMN05443668_108301 (A0A1M7R8P6)
  (2R)-3-phosphoglycerate + NAD(+) = 3-phosphooxypyruvate + NADH + H(+) [RHEA:12641]
  (R)-2-hydroxyglutarate + NAD(+) = 2-oxoglutarate + NADH + H(+) [RHEA:49612]
Step 2 of 3: phosphoserine transaminase (EC 2.6.1.52). Genes: SAMN05443668_102348 (A0A1M7MZT0)
  O-phospho-L-serine + 2-oxoglutarate = 3-phosphooxypyruvate + L-glutamate [RHEA:14329]
  4-(phosphooxy)-L-threonine + 2-oxoglutarate = (R)-3-hydroxy-2-oxo-4-phosphooxybutanoate + L-glutamate [RHEA:16573]
Step 3 of 3: phosphoserine phosphatase (EC 3.1.3.3). Genes: SAMN05443668_104571 (A0A1M7QEW1)
  O-phospho-D-serine + H2O = D-serine + phosphate [RHEA:24873]
  O-phospho-L-serine + H2O = L-serine + phosphate [RHEA:21208]
